Organism: Trochodendron aralioides
Source: MapMan bin assignment (PLAZA 5.0)

Pre-assembly (22):
TAR160G0002 TAR369G0492 TAR371G0964 TAR371G1121 TAR374G1603 TAR375G0008 TAR381G0965 TAR383G0301 TAR623G1609 TAR623G1786 TAR624G0541 TAR624G1319 TAR625G0238 TAR625G0652 TAR626G0869 TAR628G1415 TAR629G2021 TAR633G0926 TAR633G2073 TAR636G0743 TAR636G1551 TAR636G2703

Transamidase complex (8):
TAR365G0595, TAR365G1079, TAR365G1156, TAR371G0349, TAR629G0535, TAR629G3145, TAR636G2798, TAR636G3098

MapMan bin: Protein modification > lipidation > glycophosphatidylinositol (GPI) anchor addition
Identifier: 18.3.4
Parent bin: Protein modification > lipidation
Child terms with annotated genes: Protein modification > lipidation > glycophosphatidylinositol (GPI) anchor addition > GPI pre-assembly (22); Protein modification > lipidation > glycophosphatidylinositol (GPI) anchor addition > GPI transamidase complex (8)
